Organism: Zoysia japonica ssp. nagirizaki
Source: MapMan bin assignment (PLAZA 5.0)

Genes assigned to this bin (3):
- Zjn_sc00005.1.g08910.1.sm.mkhc
- Zjn_sc00019.1.g02320.1.am.mk
- Zjn_sc00043.1.g01770.1.sm.mkhc

MapMan bin: Cell cycle organisation > mitosis and meiosis > meiotic recombination > DNA strand exchange > RPA presynaptic filament assembly factor complex > component RPA3
Identifier: 13.3.5.4.4.3
Parent bin: Cell cycle organisation > mitosis and meiosis > meiotic recombination > DNA strand exchange > RPA presynaptic filament assembly factor complex
